Cysteine Metabolism in Sinorhizobium meliloti 1021
Subsystem of EMBL GEMs Sinorhizobium meliloti 1021, a genome-scale metabolic model of Sinorhizobium meliloti 1021. It holds 11 reactions and 21 genes.
The model file names no subsystems; reactions are grouped by the subsystem or pathway that their identifiers have in BiGG, VMH, KEGG or MetaCyc, so a group may be only a fragment of its pathway.

1. Alanyl aminopeptidase (cys-gly) (AMPTASECG), EC 3.4.13.18
   Cys-Gly + H2O => L-Cysteine + Glycine  (cytosol)
   Genes: NP_384255.1 or NP_385132.1 or NP_385261.1

2. Cysteine synthase  Thiosulfate (AHSERL4), EC 2.5.1.47, 2.5.1.49, 4.2.99.8
   O-Acetyl-L-serine + Reduced thioredoxin + Thiosulfate <=> Acetate + L-Cysteine + H+ + Sulfite + Oxidized thioredoxin  (cytosol)

3. Cysteine Desulfhydrase (CYSDS), EC 4.4.1.8
   L-Cysteine + H2O => Hydrogen sulfide + Ammonium + Pyruvate  (cytosol)
   Genes: NP_385585.1 or NP_386384.1

4. Cysteine synthase (CYSS), EC 2.5.1.65
   O-Acetyl-L-serine + Hydrogen sulfide => Acetate + L-Cysteine + H+  (cytosol)
   Genes: NP_384446.1 or NP_385354.1 or NP_385725.1

5. Sulfate adenyltransferase (SADT2), EC 2.7.7.4
   ATP + GTP + H2O + Sulfate => Adenosine 5'-phosphosulfate + GDP + Phosphate + Diphosphate  (cytosol)
   Genes: NP_385460.1 or (NP_385048.1 and NP_385049.1) or (NP_385048.1 and NP_435714.1)

6. Adenylyl-sulfate kinase (ADSK), EC 2.7.1.25
   Adenosine 5'-phosphosulfate + ATP => ADP + H+ + 3'-Phosphoadenylyl sulfate  (cytosol)
   Genes: NP_437189.1

7. Phosphoadenylyl-sulfate reductase (thioredoxin) (PAPSR), EC 1.8.4.8
   3'-Phosphoadenylyl sulfate + Reduced thioredoxin => 2 H+ + Adenosine 3',5'-bisphosphate + Sulfite + Oxidized thioredoxin  (cytosol)
   Genes: NP_384139.1

8. 3',5'-bisphosphate nucleotidase (BPNT), EC 3.1.3.7
   H2O + Adenosine 3',5'-bisphosphate => AMP + Phosphate  (cytosol)
   Genes: NP_385639.1 or NP_386592.1

9. Phosphoadenylyl-sulfate reductase (glutaredoxin) (PAPSR2), EC 1.8.4.8
   Glutaredoxin (reduced) + 3'-Phosphoadenylyl sulfate => Glutaredoxin (oxidized) + 2 H+ + Adenosine 3',5'-bisphosphate + Sulfite  (cytosol)
   Genes: NP_385887.1 or NP_435396.1

10. Serine O-acetyltransferase (SERAT), EC 2.3.1.30
   Acetyl-CoA + L-Serine <=> O-Acetyl-L-serine + CoA  (cytosol)
   Genes: NP_385589.1 or NP_435931.1

11. O-acetyl-L-serine sulfhydrylase (SLCYSS), EC 2.5.1.47
   O-Acetyl-L-serine + Thiosulfate => Acetate + S-Sulfo-L-cysteine  (cytosol)
   Genes: NP_384763.1